Organism: Oryza brachyantha

Inferred computationally, by protein orthology, from the curated rice pathway; names of forms and residue numbers follow that pathway's proteins.

Steps:

(1) Lipid-A-disaccharide synthase
Reaction: 2,3-bis(3-hydroxymyristoyl)-beta-D-glucosaminyl 1-phosphate + UDP-2,3-bis(3-hydroxymyristoyl)glucosamine → lipid A disaccharide + UDP
Compartment: cytosol
Enzyme or catalyst: OB01G40050, lipid-A-disaccharide synthase activity (EC 2.4.1.182)
Where:
  2,3-bis(3-hydroxymyristoyl)-beta-D-glucosaminyl 1-phosphate = lipid X
  UDP-2,3-bis(3-hydroxymyristoyl)glucosamine = UDP-2,3-bis(3-hydroxytetradecanoyl)-D-glucosamine
  lipid A disaccharide = 2,3,2',3'-tetrakis(3-hydroxytetradecanoyl)-alpha-D-glucosaminyl-1,6-beta-D-glucosamine 1-phosphate

Members (1): OB01G40050

These steps make up the pathway: Lipid-A-precursor biosynthesis
Plant Reactome R-OBR-1119323

Parent pathway: Fatty acid and lipid metabolism